One subsystem of EMBL GEMs Helicobacter muridarum ST1, a genome-scale metabolic model of Helicobacter muridarum ST1: 3 reactions and 5 genes.
The model file names no subsystems; reactions are grouped by the subsystem or pathway that their identifiers have in BiGG, VMH, KEGG or MetaCyc, so a group may be only a fragment of its pathway.

- 2 Undecaprenyl-diphospho-N-acetylmuramoyl-(N-acetylglucosamine)-L-ala-D-glu-meso-2,6-diaminopimeloyl-D-ala-D-ala [cytosol] => 2 H+ [cytosol] + 2 Undecaprenyl diphosphate [cytosol] + Two linked disacharide pentapeptide murein units (uncrosslinked, middle of chain) [periplasm]. Murein polymerizing transglycosylase, encoded by WP_081955505.1 or WP_081955526.1 or WP_081955636.1 or (WP_034557129.1 and WP_081955636.1).
- Two linked disacharide pentapeptide murein units (uncrosslinked, middle of chain) => D-Alanyl-D-alanine + Two disacharide linked murein units, pentapeptide corsslinked tripeptide (A2pm->A2pm) (middle of chain) in the periplasm. Murein crosslinking transpeptidase 1B:(A2pm->A2pm) (periplasm), encoded by WP_034557042.1.
- H2O + Two disacharide linked murein units, pentapeptide corsslinked tripeptide (A2pm->A2pm) (middle of chain) => D-Alanyl-D-alanine + Two disacharide linked murein units, tripeptide crosslinked tripeptide (A2pm->A2pm) (middle of chain) in the periplasm. Murein L,D-carboxypeptidase (murein5px3p) (periplasm) (EC 3.4.17.13), no gene assigned.

Subsystem: Murein Biosynthesis